A KEGG organism pathway
Organism: Actinoalloteichus hymeniacidonis (Prokaryotes > Bacteria > Actinomycetota > Actinoalloteichus)
The steps and any description are KEGG's general ones. This genome's genes are matched to them by orthology.

Genes
* TL08_07825: single-strand binding protein [K03111]
* TL08_26845: single-stranded DNA-binding protein [K03111]
* TL08_00020: DNA replication and repair protein RecF [K03629]
* TL08_21345: DNA replication and repair protein RecO [K03584]
* TL08_01075: DNA replication and repair protein RecR [K06187]
* TL08_08480: protein RecA [K03553]
* TL08_10220: DNA polymerase I [K02335; EC 2.7.7.7]
* TL08_10515: Holliday junction DNA helicase subunit RuvA [K03550]
* TL08_10520: Holliday junction DNA helicase subunit RuvB [K03551; EC 5.6.2.4]
* TL08_10510: Holliday junction endonuclease RuvC [K01159; EC 3.1.21.10]
* TL08_22520: ATP-dependent DNA helicase RecG [K03655; EC 5.6.2.4]
* TL08_23505: putative transcriptional regulator with HTH domain [K03655; EC 5.6.2.4]
* TL08_19610: DNA-directed DNA polymerase III PolC [K02337; EC 2.7.7.7]
* TL08_00010: DNA polymerase III, beta subunit [K02338; EC 2.7.7.7]
* TL08_01275: DNA polymerase sliding clamp subunit [K02338; EC 2.7.7.7]
* TL08_01065: DNA polymerase III, tau subunit [K02343; EC 2.7.7.7]
* TL08_08265: DNA polymerase III, delta subunit [K02340; EC 2.7.7.7]
* TL08_01520: DNA polymerase III, delta' subunit [K02341; EC 2.7.7.7]
* TL08_17205: DNA polymerase III epsilon subunit-like 3'-5' exonuclease [K02342; EC 2.7.7.7]
* TL08_20815: DNA polymerase III epsilon subunit-like 3'-5' exonuclease [K02342; EC 2.7.7.7]
* TL08_21735: exonuclease, DNA polymerase III, epsilon subunit family [K02342; EC 2.7.7.7]
* TL08_11555: replication restart DNA helicase PriA [K04066; EC 5.6.2.4]

This pathway is Homologous recombination - Actinoalloteichus hymeniacidonis.
KEGG pathway ahm03440
Class: Genetic Information Processing > Replication and repair
